Fatty Acid Metabolism in Nocardia transvalensis NBRC 15921
Subsystem of EMBL GEMs Nocardia transvalensis NBRC 15921, a genome-scale metabolic model of Nocardia transvalensis NBRC 15921. It holds 12 reactions and 8 genes.
The model file names no subsystems; reactions are grouped by the subsystem or pathway that their identifiers have in BiGG, VMH, KEGG or MetaCyc, so a group may be only a fragment of its pathway.

1. Palmitoyl CoA desaturase  n C160CoA   n C161CoA, EC 1.14.19.1
   H+ + NADPH + O2 + Palmitoyl-CoA (n-C16:0CoA) → 2 H2O + Hexadecenoyl-CoA (n-C16:1CoA) + NADP+  (cytosol)
   Genes: WP_040750196.1

2. Stearoyl CoA desaturase  n C180CoA   n C181CoA, EC 1.14.19.1
   H+ + NADPH + O2 + Stearoyl-CoA (n-C18:0CoA) → 2 H2O + NADP+ + Octadecenoyl-CoA (n-C18:1CoA)  (cytosol)
   Genes: WP_040745401.1

3. FAO10
   ATP + 9 CoA + 7 FAD + 8 H2O + 8 NAD+ + Octadecenoate (n-C18:1) → 9 Acetyl-CoA + AMP + 7 FADH2 + 8 H+ + 8 NADH + Diphosphate  (cytosol)
   Genes: WP_040744796.1 and WP_040744798.1 and WP_040746532.1 and WP_040751198.1

4. FAO11
   ATP + 8 CoA + 6 FAD + 7 H2O + Hexadecenoate (n-C16:1) + 7 NAD+ → 8 Acetyl-CoA + AMP + 6 FADH2 + 7 H+ + 7 NADH + Diphosphate  (cytosol)
   Genes: WP_040744796.1 and WP_040744798.1 and WP_040746532.1 and WP_040751198.1

5. Fatty acid synthase  n C140, EC 2.3.1.85
   Dodecanoate (n-C12:0) + 3 H+ + Malonyl-CoA + 2 NADPH → CO2 + CoA + H2O + 2 NADP+ + Tetradecanoate (n-C14:0)  (cytosol)
   Genes: WP_040751291.1

6. Fatty acid oxidation (tetradecanoate)
   ATP + 7 CoA + 6 FAD + 6 H2O + 6 NAD+ + Tetradecanoate (n-C14:0) → 7 Acetyl-CoA + AMP + 6 FADH2 + 6 H+ + 6 NADH + Diphosphate  (cytosol)
   Genes: WP_040744796.1 and WP_040744798.1 and WP_040746532.1 and WP_040751198.1

7. PLCD
   H2O + Phosphatidyl 1D myo inositol → 1,2-Diacyl-sn-glycerol (dihexadecanoyl, n-C16:0) + H+ + 1D-myo-Inositol 1-phosphate  (cytosol)
   Genes: WP_040747819.1

8. PLIPA1E160, EC 3.1.1.32
   H2O + Phosphatidylethanolamine (dihexadecanoyl, n-C16:0) → 2-Acyl-sn-glycero-3-phosphoethanolamine (n-C16:0) + H+ + Hexadecanoate (n-C16:0)  (cytosol)

9. Fatty acid oxidation (n-C16:0)
   ATP + 8 CoA + 7 FAD + 7 H2O + Hexadecanoate (n-C16:0) + 7 NAD+ → 8 Acetyl-CoA + AMP + 7 FADH2 + 7 H+ + 7 NADH + Diphosphate  (cytosol)
   Genes: WP_040744796.1 and WP_040744798.1 and WP_040746532.1 and WP_040751198.1

10. PLIPA1E180, EC 3.1.1.32
   H2O + Phosphatidylethanolamine (dioctadecanoyl, n-C18:0) → 2-Acyl-sn-glycero-3-phosphoethanolamine (n-C18:0) + H+ + Octadecanoate (n-C18:0)  (cytosol)

11. Fatty acid oxidation (octadecanoate)
   ATP + 9 CoA + 8 FAD + 8 H2O + 8 NAD+ + Octadecanoate (n-C18:0) → 9 Acetyl-CoA + AMP + 8 FADH2 + 8 H+ + 8 NADH + Diphosphate  (cytosol)
   Genes: WP_040744796.1 and WP_040744798.1 and WP_040746532.1 and WP_040751198.1

12. FAS200
   3 H+ + Malonyl-CoA + 2 NADPH + Octadecanoate (n-C18:0) → CO2 + CoA + H2O + 2 NADP+ + Arachidic acid  (cytosol)